One subsystem of EMBL GEMs Treponema caldarium DSM 7334, a genome-scale metabolic model of Treponema caldarium DSM 7334: 4 reactions.
The model file names no subsystems; reactions are grouped by the subsystem or pathway that their identifiers have in BiGG, VMH, KEGG or MetaCyc, so a group may be only a fragment of its pathway.

1. Stearoyl CoA desaturase  n C180CoA   n C181CoA, EC 1.14.19.1
   H+ + NADPH + O2 + Stearoyl-CoA (n-C18:0CoA) -> 2 H2O + NADP+ + Octadecenoyl-CoA (n-C18:1CoA)  (cytosol)

2. FAO10
   ATP + 9 CoA + 7 FAD + 8 H2O + 8 NAD+ + Octadecenoate (n-C18:1) -> 9 Acetyl-CoA + AMP + 7 FADH2 + 8 H+ + 8 NADH + Diphosphate  (cytosol)

3. PLIPA1E160, EC 3.1.1.32
   H2O + Phosphatidylethanolamine (dihexadecanoyl, n-C16:0) -> 2-Acyl-sn-glycero-3-phosphoethanolamine (n-C16:0) + H+ + Hexadecanoate (n-C16:0)  (cytosol)

4. PLIPA1E180, EC 3.1.1.32
   H2O + Phosphatidylethanolamine (dioctadecanoyl, n-C18:0) -> 2-Acyl-sn-glycero-3-phosphoethanolamine (n-C18:0) + H+ + Octadecanoate (n-C18:0)  (cytosol)

Subsystem: Fatty Acid Metabolism